# Cytoskeleton organisation > actin and tubulin folding > Prefoldin co-chaperone complex > component PFD5

Organism: Magnolia biondii
Source: MapMan bin assignment (PLAZA 5.0)

Genes assigned to this bin (1):
- MBI06_g27498_MAGBIO

Identifier: 20.3.2.5
Parent bin: Cytoskeleton organisation > actin and tubulin folding > Prefoldin co-chaperone complex
